A KEGG organism pathway
Organism: Pukyongia salina (Prokaryotes > Bacteria > Bacteroidota > Pukyongia)
Projected from a reference pathway through KEGG orthologs, so not all of it need apply to this organism.
Only part of this genome's gene assignments is listed here.

Reactions
- Malonyl-CoA + Acyl-carrier protein => Malonyl-[acyl-carrier protein]. Malonyl-CoA + Acyl-carrier protein <=> CoA + Malonyl-[acyl-carrier protein] (R01626, EC 2.3.1.39). Catalysed by [acyl-carrier-protein] S-malonyltransferase: fabD (C5O00_03195).

This pathway is Mycolic acid biosynthesis - Pukyongia salina.
KEGG pathway aue00074
Class: Metabolism > Lipid metabolism

Mycolic acids are alpha-alkyl, beta-hydroxy long-chain fatty acids, which are essential components of the cell walls of mycobacteria and related bacteria such as Nocardia and Rhodococcus. The structures of mycolic acids are composed of a meromycolic chain and an alpha-branch. Functional groups and carbon chain lengths vary depending on the genus, species and strain levels of bacteria. Corynebacteria also synthesize mycolic acids, called corynomycolic acids, which are shorter and less modified than mycobacterial mycolic acids. In mycobacteria, the biosynthetic pathway starts with de novo synthesis and elongation of fatty acids by FAS I and FAS II, respectively. FAS II products undergo further elongation, desaturation and modification to produce meromycolic acids, while carboxylation of very-long-chain acyl-CoA further elongated by FAS I yields carboxyacyl-CoA (alpha-branch). Mycolic beta-ketoester formed by condensation of the activated meromycolic chain and the carboxylated acyl chain, upon reduction, leads to the mature mycolate, TMM (trehalose monomycolate). Mycolyltransferase (Ag85) then catalyzes the transfer of a mycolate from TMM to the cell wall arabinogalactan and to other TMMs to form mAGP and TDM (trehalose dimycolate), respectively.
